Pathway: Inositol phosphate metabolism - Mycolicibacterium smegmatis MC2 155
KEGG pathway msg00562
Organism: Mycolicibacterium smegmatis MC2 155 (Prokaryotes > Bacteria > Actinomycetota > Mycolicibacterium)
Genes are placed on KEGG's reference pathway by orthology. The organism may not use every step.
Class: Metabolism > Carbohydrate metabolism

## Reactions
1D-myo-Inositol 3-phosphate => myo-Inositol. 1D-myo-Inositol 3-phosphate + H2O <=> myo-Inositol + Orthophosphate (R01187, EC 3.1.3.25). Catalysed by myo-inositol-1(or 4)-monophosphatase: suhB (MSMEI_2692), suhB (MSMEI_3036), impA (MSMEI_3128).
Inositol 1-phosphate => myo-Inositol. Inositol 1-phosphate + H2O <=> myo-Inositol + Orthophosphate (R01185, EC 3.1.3.25). Catalysed by myo-inositol-1(or 4)-monophosphatase: suhB, impA.
myo-Inositol <=> 2,4,6/3,5-Pentahydroxycyclohexanone. myo-Inositol + NAD+ <=> 2,4,6/3,5-Pentahydroxycyclohexanone + NADH + H+ (R01183, EC 1.1.1.18). Catalysed by myo-inositol 2-dehydrogenase / D-chiro-inositol 1-dehydrogenase: MSMEI_4532, MSMEI_4547.
2,4,6/3,5-Pentahydroxycyclohexanone <=> 3D-3,5/4-Trihydroxycyclohexane-1,2-dione. 2,4,6/3,5-Pentahydroxycyclohexanone <=> 3D-3,5/4-Trihydroxycyclohexane-1,2-dione + H2O (R02782, EC 4.2.1.44). Catalysed by inosose dehydratase: MSMEI_4533, MSMEI_4546.
3D-3,5/4-Trihydroxycyclohexane-1,2-dione => 5-Deoxy-D-glucuronate. 3D-3,5/4-Trihydroxycyclohexane-1,2-dione + H2O <=> 5-Deoxy-D-glucuronate (R08603, EC 3.7.1.22). Catalysed by 3D-(3,5/4)-trihydroxycyclohexane-1,2-dione acylhydrolase (decyclizing): MSMEI_4545.
5-Deoxy-D-glucuronate <=> 2-Deoxy-5-keto-D-gluconic acid (R08503, EC 5.3.1.30). Catalysed by 5-deoxy-glucuronate isomerase: MSMEI_4544.
2-Deoxy-5-keto-D-gluconic acid => 2-Deoxy-5-keto-D-gluconic acid 6-phosphate. 2-Deoxy-5-keto-D-gluconic acid + ATP <=> 2-Deoxy-5-keto-D-gluconic acid 6-phosphate + ADP (R05661, EC 2.7.1.92). Catalysed by 5-dehydro-2-deoxygluconokinase: MSMEI_4542.
3-Oxopropanoate => Acetyl-CoA. 3-Oxopropanoate + CoA + NAD+ <=> Acetyl-CoA + CO2 + NADH + H+ (R00705, EC 1.2.1.18, 1.2.1.27). Catalysed by malonate-semialdehyde dehydrogenase (acetylating) / methylmalonate-semialdehyde dehydrogenase: mmsA (MSMEI_1462), MSMEI_2387.
3-Oxopropanoate => Acetyl-CoA. 3-Oxopropanoate + CoA + NADP+ <=> Acetyl-CoA + CO2 + NADPH + H+ (R00706, EC 1.2.1.18). Catalysed by malonate-semialdehyde dehydrogenase (acetylating) / methylmalonate-semialdehyde dehydrogenase: mmsA, MSMEI_2387.
Glycerone phosphate => D-Glyceraldehyde 3-phosphate. D-Glyceraldehyde 3-phosphate <=> Glycerone phosphate (R01015, EC 5.3.1.1). Catalysed by triosephosphate isomerase (TIM): tpiA (MSMEI_3008).
1D-myo-Inositol 3-phosphate => 1-Phosphatidyl-1D-myo-inositol 3-phosphate. 1D-myo-Inositol 3-phosphate + CDP-diacylglycerol <=> 1-Phosphatidyl-1D-myo-inositol 3-phosphate + CMP (R13328, EC 2.7.8.-). Catalysed by phosphatidylinositol phosphate synthase: pgsA1 (MSMEI_2859).
myo-Inositol 4-phosphate => myo-Inositol. myo-Inositol 4-phosphate + H2O <=> myo-Inositol + Orthophosphate (R01186, EC 3.1.3.25). Catalysed by myo-inositol-1(or 4)-monophosphatase: suhB, impA.
D-Glucose 6-phosphate <=> 1D-myo-Inositol 3-phosphate (R07324, EC 5.5.1.4). Catalysed by myo-inositol-1-phosphate synthase: MSMEI_6720.
1D-chiro-Inositol <=> 1-Keto-D-chiro-inositol. 1D-chiro-Inositol + NAD+ <=> 1-Keto-D-chiro-inositol + NADH + H+ (R09951, EC 1.1.1.369). Catalysed by myo-inositol 2-dehydrogenase / D-chiro-inositol 1-dehydrogenase: MSMEI_4532, MSMEI_4547.
